L-lysine biosynthesis via DAP pathway in Antarctobacter albus

Class: Amino-acid biosynthesis. Proteins placed by automatic annotation (unreviewed entries).

Sub-pathway: (S)-tetrahydrodipicolinate from L-aspartate
Step 1 of 4: aspartate kinase (EC 2.7.2.4). Genes: OA50_01083 (A0A0B3S6B3)
  L-aspartate + ATP = 4-phospho-L-aspartate + ADP [RHEA:23776]
Step 2 of 4: aspartate-semialdehyde dehydrogenase (EC 1.2.1.11). Genes: asd (OA50_02099, A0A0B3SRJ4)
  L-aspartate 4-semialdehyde + phosphate + NADP(+) = 4-phospho-L-aspartate + NADPH + H(+) [RHEA:24284]
Step 3 of 4: 4-hydroxy-tetrahydrodipicolinate synthase (EC 4.3.3.7). Genes: dapA (OA50_00157, A0A0B3SEI6)
  L-aspartate 4-semialdehyde + pyruvate = (2S,4S)-4-hydroxy-2,3,4,5-tetrahydrodipicolinate + H2O + H(+) [RHEA:34171]
Step 4 of 4: 4-hydroxy-tetrahydrodipicolinate reductase (EC 1.17.1.8). Genes: dapB (OA50_00148, A0A0B3S4C6)
  (S)-2,3,4,5-tetrahydrodipicolinate + NADP(+) + H2O = (2S,4S)-4-hydroxy-2,3,4,5-tetrahydrodipicolinate + NADPH + H(+) [RHEA:35331]
  (S)-2,3,4,5-tetrahydrodipicolinate + NAD(+) + H2O = (2S,4S)-4-hydroxy-2,3,4,5-tetrahydrodipicolinate + NADH + H(+) [RHEA:35323]

Sub-pathway: LL-2,6-diaminopimelate from (S)-tetrahydrodipicolinate (succinylase route)
Step 1 of 3: 2,3,4,5-tetrahydropyridine-2,6-dicarboxylate N-succinyltransferase (EC 2.3.1.117). Genes: dapD (OA50_02095, A0A0B3SSW3)
  (S)-2,3,4,5-tetrahydrodipicolinate + succinyl-CoA + H2O = (S)-2-succinylamino-6-oxoheptanedioate + CoA [RHEA:17325]
Step 3 of 3: succinyl-diaminopimelate desuccinylase (EC 3.5.1.18). Genes: dapE (OA50_02090, A0A0B3SSV9)
  N-succinyl-(2S,6S)-2,6-diaminopimelate + H2O = (2S,6S)-2,6-diaminopimelate + succinate [RHEA:22608]

Sub-pathway: DL-2,6-diaminopimelate from LL-2,6-diaminopimelate
Step 1 of 1: diaminopimelate epimerase (EC 5.1.1.7). Genes: dapF (OA50_00691, A0A0B3RV92)
  (2S,6S)-2,6-diaminopimelate = meso-2,6-diaminopimelate [RHEA:15393]

Sub-pathway: L-lysine from DL-2,6-diaminopimelate
Step 1 of 1: diaminopimelate decarboxylase (EC 4.1.1.20). Genes: lysA (OA50_03039, A0A0B3SQ66)
  meso-2,6-diaminopimelate + H(+) = L-lysine + CO2 [RHEA:15101]
